Target: F1LN30
Organism: Rattus norvegicus (translated from human by orthology)
Evidence: text mining, prediction, high-throughput screens or automatic expansion of pathway diagrams; not curated as such by hand
Identifier: F1LN30

Text-mined or predicted regulation:
Sp1 (Transcription factor Sp1) induces transcription of F1LN30 [ExTRI; PMID 21291420, 21965678]
Egr1 regulates transcription of F1LN30 [PAZAR, DoRothEA confidence D; PMID 20690147]
Transcription factors without a cited paper, each regulates transcription of F1LN30: A0A8I5ZMQ8, E2f4 [ARACNe-GTEx, PAZAR, DoRothEA confidence D]; E2f5, Foxj2, Satb1, Setdb1 [ReMap, DoRothEA confidence D]; Esr1, Ets1, Fos, Foxa1, Foxp1, Gata3, Hnf4a, Runx1, Spi1, Tfap2c, Zfp263 [PAZAR, DoRothEA confidence D]; Mitf [HOCOMOCO, PAZAR, DoRothEA confidence C]; Tfdp1 [ARACNe-GTEx, ReMap, DoRothEA confidence C]